Lipid IV(A) biosynthesis in Thermodesulfobacterium geofontis OPF15

Class: Glycolipid biosynthesis. Proteins placed by automatic annotation (unreviewed entries).

Sub-pathway: lipid IV(A) from (3R)-3-hydroxytetradecanoyl-[acyl-carrier-protein] and UDP-N-acetyl-alpha-D-glucosamine
Step 1 of 6: acyl-[acyl-carrier-protein]--UDP-N-acetylglucosamine O-acyltransferase (EC 2.3.1.129). Genes: lpxA (TOPB45_0030, F8C1Z5)
  a (3R)-hydroxyacyl-[ACP] + UDP-N-acetyl-alpha-D-glucosamine = a UDP-3-O-[(3R)-3-hydroxyacyl]-N-acetyl-alpha-D-glucosamine + holo-[ACP] [RHEA:67812]
Step 2 of 6: UDP-3-O-acyl-N-acetylglucosamine deacetylase (EC 3.5.1.108). Genes: lpxC (TOPB45_0263, F8C367)
  a UDP-3-O-[(3R)-3-hydroxyacyl]-N-acetyl-alpha-D-glucosamine + H2O = a UDP-3-O-[(3R)-3-hydroxyacyl]-alpha-D-glucosamine + acetate [RHEA:67816]
Step 6 of 6: tetraacyldisaccharide 4'-kinase (EC 2.7.1.130). Genes: lpxK (TOPB45_1452, F8C339)
  a lipid A disaccharide + ATP = a lipid IVA + ADP + H(+) [RHEA:67840]
